One subsystem of EMBL GEMs Paracoccus homiensis DSM 17862, a genome-scale metabolic model of Paracoccus homiensis DSM 17862: 5 reactions and 6 genes.
The model file names no subsystems; reactions are grouped by the subsystem or pathway that their identifiers have in BiGG, VMH, KEGG or MetaCyc, so a group may be only a fragment of its pathway.

1. Glutaminase, EC 6.3.5.5
   L-Glutamine + H2O -> L-Glutamate + Ammonium  (periplasm)
   Genes: WP_090732564.1

2. Glutamine synthetase, EC 6.3.1.2
   ATP + L-Glutamate + Ammonium -> ADP + L-Glutamine + H+ + Phosphate  (cytosol)
   Genes: WP_090731549.1 or WP_090734110.1

3. Glutamate synthase (NADPH), EC 1.4.1.13
   2-Oxoglutarate + L-Glutamine + H+ + Nicotinamide adenine dinucleotide phosphate - reduced -> 2 L-Glutamate + Nicotinamide adenine dinucleotide phosphate  (cytosol)
   Genes: WP_090732478.1 and WP_090732481.1

4. Glutamate dehydrogenase  NAD, EC 1.4.1.4
   L-Glutamate + H2O + Nicotinamide adenine dinucleotide -> 2-Oxoglutarate + H+ + Nicotinamide adenine dinucleotide - reduced + Ammonium  (cytosol)
   Genes: WP_090734320.1

5. Glutamate dehydrogenase (NADP), EC 1.4.1.4
   L-Glutamate + H2O + Nicotinamide adenine dinucleotide phosphate <-> 2-Oxoglutarate + H+ + Nicotinamide adenine dinucleotide phosphate - reduced + Ammonium  (cytosol)
   Genes: WP_090734320.1

Subsystem: Glutamate metabolism